Secondary metabolism > phenolics > p-coumaroyl-CoA biosynthesis
Manihot esculenta, MapMan bin assignment (MapMan store resource 540)

Identifier: 9.2.1
Parent bin: Secondary metabolism > phenolics
Child terms with annotated genes: Secondary metabolism > phenolics > p-coumaroyl-CoA biosynthesis > phenylalanine ammonia lyase activity (14); Secondary metabolism > phenolics > p-coumaroyl-CoA biosynthesis > cinnamate 4-hydroxylase (C4H) (1); Secondary metabolism > phenolics > p-coumaroyl-CoA biosynthesis > p-coumarate:CoA ligase (4CL) (5)

Secondary metabolism > phenolics > p-coumaroyl-CoA biosynthesis > phenylalanine ammonia lyase activity (14):
- LOC110619505 (phenylalanine ammonia-lyase G4)
- LOC110625755 (F-box/kelch-repeat protein SKIP20)
- LOC110603555 (phenylalanine ammonia-lyase)
- LOC110625014 (phenylalanine ammonia-lyase G4)
- manes.16g052700
- LOC110617743 (F-box/kelch-repeat protein At1g55270)
- LOC110621896 (F-box/kelch-repeat protein At1g15670)
- LOC110631305 (F-box/kelch-repeat protein At1g55270)
- LOC110614194 (F-box/kelch-repeat protein At1g80440)
- manes.16g052300
- LOC110613960 (phenylalanine ammonia-lyase)
- LOC110602360 (F-box/kelch-repeat protein At1g55270)
- LOC110620815 (phenylalanine ammonia-lyase)
- LOC110622267 (phenylalanine ammonia-lyase)

Secondary metabolism > phenolics > p-coumaroyl-CoA biosynthesis > cinnamate 4-hydroxylase (C4H) (1):
- LOC110606554 (trans-cinnamate 4-monooxygenase)

Secondary metabolism > phenolics > p-coumaroyl-CoA biosynthesis > p-coumarate:CoA ligase (4CL) (5):
LOC110613898, LOC110621415, LOC110622826, LOC110626457, LOC110631250
